A KEGG organism pathway
Organism: Caldimonas thermodepolymerans (Prokaryotes > Bacteria > Betaproteobacteria > Caldimonas)
Projected from a reference pathway through KEGG orthologs, so not all of it need apply to this organism.

Reactions:
- Toluene => o-Cresol. Toluene + Oxygen + NADH + H+ <=> o-Cresol + NAD+ + H2O (R03560, EC 1.14.13.243). Catalysed by phenol/toluene 2-monooxygenase (NADH) P3/A3: IS481_10490; phenol/toluene 2-monooxygenase (NADH) P1/A1: IS481_10480; phenol/toluene 2-monooxygenase (NADH) P2/A2: IS481_10485; phenol/toluene 2-monooxygenase (NADH) P4/A4: IS481_10495; phenol/toluene 2-monooxygenase (NADH) P5/A5: IS481_10500; phenol/toluene 2-monooxygenase (NADH) P0/A0: IS481_10475.
- o-Cresol => 2,3-Dihydroxytoluene. o-Cresol + Oxygen + NADH + H+ <=> 2,3-Dihydroxytoluene + NAD+ + H2O (R03608, EC 1.14.13.243). Catalysed by phenol/toluene 2-monooxygenase (NADH) P3/A3: IS481_10490; phenol/toluene 2-monooxygenase (NADH) P1/A1: IS481_10480; phenol/toluene 2-monooxygenase (NADH) P2/A2: IS481_10485; phenol/toluene 2-monooxygenase (NADH) P4/A4: IS481_10495; phenol/toluene 2-monooxygenase (NADH) P5/A5: IS481_10500; phenol/toluene 2-monooxygenase (NADH) P0/A0: IS481_10475.
- 3-Chloro-2-methyldienelactone => 3-Chloro-2-methylmaleylacetate. 3-Chloro-2-methyldienelactone + H2O <=> 3-Chloro-2-methylmaleylacetate (R09220, EC 3.1.1.45). Catalysed by carboxymethylenebutenolidase: IS481_12990.
- 2-Chloro-5-methyl-cis-dienelactone => 2-Chloro-5-methylmaleylacetate. 2-Chloro-5-methyl-cis-dienelactone + H2O <=> 2-Chloro-5-methylmaleylacetate (R09222, EC 3.1.1.45). Catalysed by carboxymethylenebutenolidase: IS481_12990.

This pathway is Toluene degradation - Caldimonas thermodepolymerans.
KEGG pathway sthm00623
Class: Metabolism > Xenobiotics biodegradation and metabolism
